Organism: Tarenaya hassleriana
Source: MapMan bin assignment (PLAZA 5.0)

Genes assigned to this bin (28):
THA.LOC104816470 THA.LOC104823090 THA.LOC104799558 THA.LOC104800432 THA.LOC104823637 THA.LOC104813360 THA.LOC104811110 THA.LOC104800961 THA.LOC104823357 THA.LOC104799076 THA.LOC104816166 THA.LOC104826961 THA.LOC104826811 THA.LOC104824950 THA.LOC104816612 THA.LOC104800784 THA.LOC104813559 THA.LOC104803030 THA.LOC104816106 THA.LOC104814923 THA.LOC104803475 THA.LOC104806967 THA.LOC104817625 THA.LOC104823636 THA.LOC104819793
THA.LOC104826164 THA.LOC104827069 THA.LOC104809961

MapMan bin: RNA biosynthesis > transcriptional regulation > transcription factor (OFP)
Identifier: 15.5.35
Parent bin: RNA biosynthesis > transcriptional regulation
